Organism: Lotus japonicus
Source: MapMan bin assignment (PLAZA 5.0)

Genes assigned to this bin (4):
Lj3g0003116, Lj4g0008367, Lj4g0017230, Lj5g0019569

MapMan bin: Chromatin organisation > nucleosome remodeling > other chromatin remodeling activities > SSO1653-like group > chromatin remodeling factor (ERCC6)
Identifier: 12.4.8.2.3
Parent bin: Chromatin organisation > nucleosome remodeling > other chromatin remodeling activities > SSO1653-like group
